A KEGG organism pathway
Organism: Pseudodesulfovibrio cashew (Prokaryotes > Bacteria > Thermodesulfobacteriota > Pseudodesulfovibrio)
The steps and any description are KEGG's general ones. This genome's genes are matched to them by orthology.

Reactions
  5-Aminopentanoate <=> 5-Oxopentanoate. 5-Aminopentanoate + 2-Oxoglutarate <=> 5-Oxopentanoate + L-Glutamate (R02274, EC 2.6.1.48). Catalysed by 4-aminobutyrate aminotransferase / (S)-3-amino-2-methylpropionate transaminase / 5-aminovalerate transaminase: gabT (GM415_15965).
  5-Oxopentanoate <=> Glutarate. 5-Oxopentanoate + NAD+ + H2O <=> Glutarate + NADH + H+ (R02401, EC 1.2.1.20). Catalysed by succinate-semialdehyde dehydrogenase / glutarate-semialdehyde dehydrogenase: GM415_15935.
  (S)-2-Hydroxyglutarate => 2-Oxoglutarate. (S)-2-Hydroxyglutarate + Quinone <=> 2-Oxoglutarate + Hydroquinone (R12217, EC 1.1.5.13). Catalysed by (S)-2-hydroxyglutarate dehydrogenase: lhgO (GM415_15190).
  Enzyme N6-(dihydrolipoyl)lysine => Enzyme N6-(lipoyl)lysine. Enzyme N6-(dihydrolipoyl)lysine + NAD+ <=> Enzyme N6-(lipoyl)lysine + NADH + H+ (R07618, EC 1.8.1.4). Catalysed by dihydrolipoyl dehydrogenase: GM415_16445, lpdA (GM415_17685).
  L-Lysine <=> (3S)-3,6-Diaminohexanoate (R00461, EC 5.4.3.2). Catalysed by lysine 2,3-aminomutase: ablA (GM415_01910).
  D-Lysine <=> 6-Amino-2-oxohexanoate. D-Lysine + 2-Oxo acid <=> 6-Amino-2-oxohexanoate + D-Amino acid (R02851, EC 2.6.1.21). Catalysed by D-alanine transaminase: GM415_09895.

The pathway described above: Lysine degradation - Pseudodesulfovibrio cashew
KEGG pathway psel00310
Class: Metabolism > Amino acid metabolism
